Tetrahydrofolate interconversion in Halogeometricum pallidum JCM 14848

Class: One-carbon metabolism. Proteins placed by automatic annotation (unreviewed entries).

Member: glycine hydroxymethyltransferase (EC 2.1.2.1). Genes: glyA (C474_13354, M0D5D5), glyA (C474_07112, M0DAR4), glyA (C474_01397, M0DLE6)
  (6R)-5,10-methylene-5,6,7,8-tetrahydrofolate + glycine + H2O = (6S)-5,6,7,8-tetrahydrofolate + L-serine [RHEA:15481]
Member: methylenetetrahydrofolate dehydrogenase (NADP(+)) (EC 1.5.1.5); methenyltetrahydrofolate cyclohydrolase (EC 3.5.4.9). Genes: folD (C474_07172, M0DCY0)
  (6R)-5,10-methylene-5,6,7,8-tetrahydrofolate + NADP(+) = (6R)-5,10-methenyltetrahydrofolate + NADPH [RHEA:22812]
  (6R)-5,10-methenyltetrahydrofolate + H2O = (6R)-10-formyltetrahydrofolate + H(+) [RHEA:23700]
Member: methenyltetrahydrofolate cyclohydrolase (EC 3.5.4.9); methylenetetrahydrofolate dehydrogenase (NADP(+)) (EC 1.5.1.5). Genes: folD (C474_01402, M0DHP2)
  (6R)-5,10-methenyltetrahydrofolate + H2O = (6R)-10-formyltetrahydrofolate + H(+) [RHEA:23700]
  (6R)-5,10-methylene-5,6,7,8-tetrahydrofolate + NADP(+) = (6R)-5,10-methenyltetrahydrofolate + NADPH [RHEA:22812]
Other members. Genes: C474_07117 (M0DAV4)
